One subsystem of EMBL GEMs Thermovirga lienii DSM 17291, a genome-scale metabolic model of Thermovirga lienii DSM 17291: 81 reactions and 58 genes.
The model file names no subsystems; reactions are grouped by the subsystem or pathway that their identifiers have in BiGG, VMH, KEGG or MetaCyc, so a group may be only a fragment of its pathway.

1. 4-aminobenzoate synthase, EC 4.1.3.38
   4-amino-4-deoxychorismate => 4-Aminobenzoate + H+ + Pyruvate  (cytosol)
   Genes: WP_081468090.1

2. Dihydropteroate synthase, EC 2.5.1.15
   4-Aminobenzoate + 6-hydroxymethyl-dihydropterin pyrophosphate => Dihydropteroate + Diphosphate  (cytosol)

3. Dihydrofolate synthase, EC 6.3.2.17
   ATP + Dihydropteroate + L-Glutamate => ADP + 7,8-Dihydrofolate + H+ + Phosphate  (cytosol)
   Genes: WP_014163214.1 or WP_014163500.1

4. Dihydrofolate reductase, EC 1.5.1.3
   7,8-Dihydrofolate + H+ + Nicotinamide adenine dinucleotide phosphate - reduced <=> Nicotinamide adenine dinucleotide phosphate + 5,6,7,8-Tetrahydrofolate  (cytosol)

5. 1-deoxy-D-xylulose 5-phosphate synthase, EC 2.2.1.7
   Glyceraldehyde 3-phosphate + H+ + Pyruvate => CO2 + 1-deoxy-D-xylulose 5-phosphate  (cytosol)
   Genes: WP_014163162.1

6. 1-deoxy-D-xylulose reductoisomerase, EC 1.1.1.267
   1-deoxy-D-xylulose 5-phosphate + H+ + Nicotinamide adenine dinucleotide phosphate - reduced => 2-C-methyl-D-erythritol 4-phosphate + Nicotinamide adenine dinucleotide phosphate  (cytosol)
   Genes: WP_014163200.1

7. 2-C-methyl-D-erythritol 4-phosphate cytidylyltransferase, EC 2.7.7.60
   2-C-methyl-D-erythritol 4-phosphate + CTP + H+ => 4-(cytidine 5'-diphospho)-2-C-methyl-D-erythritol + Diphosphate  (cytosol)
   Genes: WP_014163071.1

8. 4-(cytidine 5'-diphospho)-2-C-methyl-D-erythritol kinase, EC 2.7.1.148
   4-(cytidine 5'-diphospho)-2-C-methyl-D-erythritol + ATP => 2-phospho-4-(cytidine 5'-diphospho)-2-C-methyl-D-erythritol + ADP + H+  (cytosol)

9. 2-C-methyl-D-erythritol 2,4-cyclodiphosphate synthase, EC 4.6.1.12
   2-phospho-4-(cytidine 5'-diphospho)-2-C-methyl-D-erythritol => 2-C-methyl-D-erythritol 2,4-cyclodiphosphate + CMP  (cytosol)
   Genes: WP_014163071.1

10. 2C-methyl-D-erythritol 2,4 cyclodiphosphate dehydratase
   2-C-methyl-D-erythritol 2,4-cyclodiphosphate + Nicotinamide adenine dinucleotide - reduced => 1-hydroxy-2-methyl-2-(E)-butenyl 4-diphosphate + H2O + Nicotinamide adenine dinucleotide  (cytosol)
   Genes: WP_014163198.1

11. 1-hydroxy-2-methyl-2-(E)-butenyl 4-diphosphate reductase (dmpp), EC 1.17.1.2
   H+ + 1-hydroxy-2-methyl-2-(E)-butenyl 4-diphosphate + Nicotinamide adenine dinucleotide - reduced => Dimethylallyl diphosphate + H2O + Nicotinamide adenine dinucleotide  (cytosol)
   Genes: WP_014163029.1 or WP_014163030.1

12. Dimethylallyltranstransferase, EC 2.5.1.1
   Dimethylallyl diphosphate + Isopentenyl diphosphate => Geranyl diphosphate + Diphosphate  (cytosol)
   Genes: WP_014163163.1

13. Geranyltranstransferase, EC 2.5.1.10
   Geranyl diphosphate + Isopentenyl diphosphate => Farnesyl diphosphate + Diphosphate  (cytosol)
   Genes: WP_014163163.1

14. Octaprenyl pyrophosphate synthase, EC 2.5.1.90
   Farnesyl diphosphate + 5 Isopentenyl diphosphate => All-trans-Octaprenyl diphosphate + 5 Diphosphate  (cytosol)

15. 1,4-dihydroxy-2-naphthoate octaprenyltransferase
   1,4-Dihydroxy-2-naphthoate + All-trans-Octaprenyl diphosphate => 2-Demethylmenaquinone 8 + CO2 + H+ + Diphosphate  (cytosol)

16. S-adenosylmethione:2-demethylmenaquinone methyltransferase
   2-Demethylmenaquinone 8 + S-Adenosyl-L-methionine => S-Adenosyl-L-homocysteine + H+ + Menaquinone 8  (cytosol)
   Genes: WP_014163046.1 or WP_014163422.1

17. Undecaprenyl diphosphate synthase, EC 2.5.1, 2.5.1.31, 2.5.1.
   Farnesyl diphosphate + 8 Isopentenyl diphosphate => 8 Diphosphate + Undecaprenyl diphosphate  (cytosol)
   Genes: WP_014163202.1

18. 1-hydroxy-2-methyl-2-(E)-butenyl 4-diphosphate reductase (ipdp), EC 1.17.1.2
   H+ + 1-hydroxy-2-methyl-2-(E)-butenyl 4-diphosphate + Nicotinamide adenine dinucleotide - reduced => H2O + Isopentenyl diphosphate + Nicotinamide adenine dinucleotide  (cytosol)
   Genes: WP_014163029.1 or WP_014163030.1

19. Pyridoxine 5'-phosphate synthase
   1-deoxy-D-xylulose 5-phosphate + Nicotinamide adenine dinucleotide + O-Phospho-4-hydroxy-L-threonine => CO2 + H+ + 2 H2O + Nicotinamide adenine dinucleotide - reduced + Pyridoxine 5'-phosphate + Phosphate  (cytosol)

20. Pyridoxine 5-phosphate phosphatase, EC 3.1.3.74
   H2O + Pyridoxine 5'-phosphate => Phosphate + Pyridoxine  (cytosol)
   Genes: WP_014163996.1

21. Thiazole phosphate synthesis
   ATP + L-Cysteine + 1-deoxy-D-xylulose 5-phosphate + L-Tyrosine => 4-Methyl-5-(2-phosphoethyl)-thiazole + L-Alanine + AMP + CO2 + H+ + H2O + Diphosphate + 4-Hydroxy-benzyl alcohol  (cytosol)

22. Thiamine-phosphate diphosphorylase, EC 2.5.1.3
   2-Methyl-4-amino-5-hydroxymethylpyrimidine diphosphate + 4-Methyl-5-(2-phosphoethyl)-thiazole + H+ => Diphosphate + Thiamin monophosphate  (cytosol)
   Genes: WP_014162343.1 or WP_014162344.1

23. Thiamine-phosphate kinase, EC 2.7.4.16
   ATP + Thiamin monophosphate => ADP + Thiamine diphosphate  (cytosol)
   Genes: WP_014163420.1

24. Acidphosphatase, EC 3.1.3.2
   2 H2O + Thiamine diphosphate => H+ + 2 Phosphate + Thiamin  (cytosol)

25. Alanine transaminase
   L-Alanine + Pyridoxal 5'-phosphate => Pyridoxamine 5'-phosphate + Pyruvate  (cytosol)

26. Pyridoxamine 5'-phosphate oxidase, EC 1.4.3.5
   H2O + O2 + Pyridoxamine 5'-phosphate => Hydrogen peroxide + Ammonium + Pyridoxal 5'-phosphate  (cytosol)
   Genes: WP_014163099.1

27. Pyridoxal 5-phosphate phosphatase, EC 3.1.3.74
   H2O + Pyridoxal 5'-phosphate => Phosphate + Pyridoxal  (cytosol)
   Genes: WP_014163996.1

28. Pyridoxal kinase, EC 2.7.1.35
   ATP + Pyridoxal => ADP + H+ + Pyridoxal 5'-phosphate  (cytosol)

29. 4-amino-2-methyl-5-phosphomethylpyrimidine synthetase
   5-amino-1-(5-phospho-D-ribosyl)imidazole + H2O + Nicotinamide adenine dinucleotide => 4-Amino-2-methyl-5-phosphomethylpyrimidine + 2 Formate + 3 H+ + Nicotinamide adenine dinucleotide - reduced  (cytosol)
   Genes: WP_014163965.1

30. Phosphomethylpyrimidine kinase, EC 2.7.4.7
   4-Amino-2-methyl-5-phosphomethylpyrimidine + ATP => 2-Methyl-4-amino-5-hydroxymethylpyrimidine diphosphate + ADP  (cytosol)
   Genes: WP_014162344.1

31. Aspartate 1-decarboxylase, EC 4.1.1.15
   L-Aspartate + H+ => Beta-Alanine + CO2  (cytosol)
   Genes: WP_014162358.1

32. Pantothenate synthase, EC 6.3.2.1
   Beta-Alanine + ATP + (R)-Pantoate => AMP + H+ + (R)-Pantothenate + Diphosphate  (cytosol)
   Genes: WP_014163279.1 or WP_014163391.1

33. Pantothenate kinase, EC 2.7.1.33
   ATP + (R)-Pantothenate => D-4'-Phosphopantothenate + ADP + H+  (cytosol)
   Genes: WP_014163404.1

34. Phosphopantothenate-cysteine ligase, EC 6.3.2.5
   D-4'-Phosphopantothenate + CTP + L-Cysteine => N-((R)-4-Phosphopantothenoyl)-L-cysteine + CMP + H+ + Diphosphate  (cytosol)
   Genes: WP_014163273.1

35. Phosphopantothenoylcysteine decarboxylase, EC 4.1.1.36
   N-((R)-4-Phosphopantothenoyl)-L-cysteine + H+ => CO2 + Pantetheine 4'-phosphate  (cytosol)
   Genes: WP_014163273.1

36. Pantetheine-phosphate adenylyltransferase, EC 2.7.7.3
   ATP + H+ + Pantetheine 4'-phosphate => Dephospho-CoA + Diphosphate  (cytosol)
   Genes: WP_014163262.1

37. Dephospho-CoA kinase, EC 2.7.1.24
   ATP + Dephospho-CoA => ADP + Coenzyme A + H+  (cytosol)
   Genes: WP_014163322.1

38. Cyclic pyranopterin monophosphate synthase, EC 4.1.99.18
   GTP + H2O => Cyclic pyranopterin monophosphate + Diphosphate  (cytosol)
   Genes: WP_014163140.1 and WP_014163141.1

39. Molybdopterin synthase
   Cyclic pyranopterin monophosphate + Cu2+ + 2 MoaD Protein with thiocarboxylate => 5 H+ + 2 MoaD Protein with carboxylate + Molybdopterin  (cytosol)

40. Molybdopterin synthase sulfurylase
   ATP + H+ + MoaD Protein with carboxylate => MoaD Protein with bound AMP + Diphosphate  (cytosol)
   Genes: WP_014163587.1

41. MoaD sulfuration (nadh, assumed)
   IscS with bound sulfur + MoaD Protein with bound AMP + Nicotinamide adenine dinucleotide - reduced => AMP + IscS sulfur acceptor protein + MoaD Protein with thiocarboxylate + Nicotinamide adenine dinucleotide  (cytosol)

42. ISC Cysteine desulfuration
   L-Cysteine + IscS sulfur acceptor protein => L-Alanine + IscS with bound sulfur  (cytosol)
   Genes: WP_014162671.1

43. Molybdopterin adenylyltransferase, EC 2.7.7.75
   ATP + H+ + Molybdopterin => Adenylated molybdopterin + Diphosphate  (cytosol)
   Genes: WP_081468138.1

44. Bis-molybdenum cofactor synthase
   Molybdenum cofactor + Adenylated molybdopterin => AMP + Bis-molybdenum cofactor + Cu2+  (cytosol)
   Genes: WP_014163138.1 or WP_014163139.1

45. Bis-molybdopterin guanine dinucleotide synthase (single GDP)
   Bis-molybdenum cofactor + GTP + H+ => Bis-molybdopterin mono-guanine dinucleotide + Diphosphate  (cytosol)
   Genes: WP_014163752.1

46. Bis-molybdopterin guanine dinucleotide synthase
   Bis-molybdopterin mono-guanine dinucleotide + GTP + H+ => Bis-molybdopterin guanine dinucleotide + Diphosphate  (cytosol)
   Genes: WP_014163752.1

47. Molybdenum cofactor synthase
   2 H+ + Molybdate + Adenylated molybdopterin => AMP + Cu2+ + H2O + Molybdenum cofactor  (cytosol)
   Genes: WP_014163138.1 or WP_014163139.1

48. 3,4-Dihydroxy-2-butanone-4-phosphate synthase, EC 4.1.99.12
   D-Ribulose 5-phosphate => 3,4-dihydroxy-2-butanone 4-phosphate + Formate + H+  (cytosol)
   Genes: WP_014163053.1

49. Riboflavin synthase, EC 2.5.1.78
   4-(1-D-Ribitylamino)-5-aminouracil + 3,4-dihydroxy-2-butanone 4-phosphate => 6,7-Dimethyl-8-(1-D-ribityl)lumazine + 2 H2O + Phosphate  (cytosol)
   Genes: WP_014163052.1 or WP_014163054.1 or (WP_014163052.1 and WP_014163054.1)

50. Riboflavin synthase, EC 2.5.1.9
   2 6,7-Dimethyl-8-(1-D-ribityl)lumazine => 4-(1-D-Ribitylamino)-5-aminouracil + Riboflavin  (cytosol)
   Genes: WP_014163052.1 or WP_014163054.1 or (WP_014163052.1 and WP_014163054.1)

51. Riboflavin kinase, EC 2.7.1.26
   ATP + Riboflavin => ADP + FMN + H+  (cytosol)
   Genes: WP_014163081.1

52. FMN adenylyltransferase, EC 2.7.7.2
   ATP + FMN + H+ => Flavin adenine dinucleotide oxidized + Diphosphate  (cytosol)
   Genes: WP_014163081.1

53. FMN reductase, EC 1.5.1.42
   FMN + H+ + Nicotinamide adenine dinucleotide - reduced => Reduced FMN + Nicotinamide adenine dinucleotide  (cytosol)
   Genes: WP_081468119.1

54. Erythrose 4-phosphate dehydrogenase, EC 1.2.1.72
   D-Erythrose 4-phosphate + H2O + Nicotinamide adenine dinucleotide <=> 4-Phospho-D-erythronate + 2 H+ + Nicotinamide adenine dinucleotide - reduced  (cytosol)
   Genes: WP_014163147.1

55. Erythronate 4-phosphate (4per) dehydrogenase, EC 1.1.1.290
   4-Phospho-D-erythronate + Nicotinamide adenine dinucleotide <=> H+ + Nicotinamide adenine dinucleotide - reduced + 2-Oxo-3-hydroxy-4-phosphobutanoate  (cytosol)
   Genes: WP_014162968.1

56. O-Phospho-4-hydroxy-L-threonine:2-oxoglutarate aminotransferase, EC 2.6.1.52
   L-Glutamate + 2-Oxo-3-hydroxy-4-phosphobutanoate <=> 2-Oxoglutarate + O-Phospho-4-hydroxy-L-threonine  (cytosol)

57. GDP diphosphokinase, EC 2.7.6.5
   ATP + GDP => AMP + H+ + Guanosine 3',5'-bis(diphosphate)  (cytosol)
   Genes: WP_014162771.1

58. Guanosine-3',5'-bis(diphosphate) 3'-diphosphatase, EC 3.1.7.2
   H2O + Guanosine 3',5'-bis(diphosphate) => GDP + Diphosphate  (cytosol)
   Genes: WP_014162924.1

59. Glutathione oxidoreductase, EC 1.8.1.7
   Oxidized glutathione + H+ + Nicotinamide adenine dinucleotide phosphate - reduced <=> 2 Reduced glutathione + Nicotinamide adenine dinucleotide phosphate  (cytosol)

60. Glutathione hydralase (periplasmic), EC 3.4.19, 3.4.19.13
   Reduced glutathione + H2O => Cys-Gly + L-Glutamate  (periplasm)
   Genes: WP_014163892.1

61. GTP cyclohydrolase I, EC 3.5.4.16
   GTP + H2O => 2-Amino-4-hydroxy-6-(erythro-1,2,3-trihydroxypropyl)dihydropteridine triphosphate + Formate + H+  (cytosol)
   Genes: WP_014163453.1

62. Dihydroneopterin triphosphate pyrophosphatase, EC 3.6.1.67
   2-Amino-4-hydroxy-6-(erythro-1,2,3-trihydroxypropyl)dihydropteridine triphosphate + H2O => Dihydroneopterin monophosphate + H+ + Diphosphate  (cytosol)
   Genes: WP_014163504.1 or WP_014163624.1

63. Dihydroneopterin monophosphate dephosphorylase, EC 3.6.1.-
   Dihydroneopterin monophosphate + H2O => Dihydroneopterin + Phosphate  (cytosol)
   Genes: WP_014163504.1 or WP_014163624.1

64. Dihydroneopterin aldolase reversible, EC 4.1.2.25
   Dihydroneopterin <=> 6-hydroxymethyl dihydropterin + Glycolaldehyde  (cytosol)
   Genes: WP_014162733.1

65. 6-hydroxymethyl-dihydropterin pyrophosphokinase, EC 2.7.6.3
   6-hydroxymethyl dihydropterin + ATP => 6-hydroxymethyl-dihydropterin pyrophosphate + AMP + H+  (cytosol)
   Genes: WP_014163501.1

66. GTP cyclohydrolase II (25drapp), EC 3.5.4.25
   GTP + 3 H2O => 2,5-Diamino-6-(ribosylamino)-4-(3H)-pyrimidinone 5'-phosphate + Formate + 2 H+ + Diphosphate  (cytosol)
   Genes: WP_014163053.1

67. Diaminohydroxyphosphoribosylaminopryrimidine deaminase (25drapp), EC 3.5.4.26
   2,5-Diamino-6-(ribosylamino)-4-(3H)-pyrimidinone 5'-phosphate + H+ + H2O => 5-Amino-6-(5'-phosphoribosylamino)uracil + Ammonium  (cytosol)
   Genes: WP_014163051.1

68. 5-amino-6-(5-phosphoribosylamino)uracil reductase, EC 1.1.1.193
   5-Amino-6-(5'-phosphoribosylamino)uracil + H+ + Nicotinamide adenine dinucleotide phosphate - reduced => 5-Amino-6-(5'-phosphoribitylamino)uracil + Nicotinamide adenine dinucleotide phosphate  (cytosol)
   Genes: WP_014163051.1 or (WP_014163052.1 and WP_014163054.1)

69. Pyrimidine phosphatase, EC 3.1.3.-
   5-Amino-6-(5'-phosphoribitylamino)uracil + H2O => 4-(1-D-Ribitylamino)-5-aminouracil + Phosphate  (cytosol)
   Genes: WP_014163052.1 and WP_014163054.1

70. GTP diphosphokinase, EC 2.7.6.5
   ATP + GTP => AMP + Guanosine 3'-diphosphate 5'-triphosphate + H+  (cytosol)
   Genes: WP_014162771.1

71. Guanosine 3'-diphosphate 5'-triphosphate 3'-diphosphatase, EC 3.1.7.2
   Guanosine 3'-diphosphate 5'-triphosphate + H2O => GTP + Diphosphate  (cytosol)
   Genes: WP_014162924.1

72. Hydroxyethylthiazole kinase, EC 2.7.1.50
   4-Methyl-5-(2-hydroxyethyl)-thiazole + ATP => 4-Methyl-5-(2-phosphoethyl)-thiazole + ADP + H+  (cytosol)

73. Hydroxymethylpyrimidine kinase (ATP), EC 2.7.1.49
   4-Amino-5-hydroxymethyl-2-methylpyrimidine + ATP => 4-Amino-2-methyl-5-phosphomethylpyrimidine + ADP + H+  (cytosol)
   Genes: WP_014162344.1

74. 3-methyl-2-oxobutanoate hydroxymethyltransferase, EC 2.1.2.11
   3-Methyl-2-oxobutanoate + H2O + 5,10-Methylenetetrahydrofolate => 2-Dehydropantoate + 5,6,7,8-Tetrahydrofolate  (cytosol)
   Genes: WP_014163390.1

75. 2-dehydropantoate 2-reductase, EC 1.1.1.169
   2-Dehydropantoate + H+ + Nicotinamide adenine dinucleotide phosphate - reduced => Nicotinamide adenine dinucleotide phosphate + (R)-Pantoate  (cytosol)
   Genes: WP_014162313.1 or WP_014162652.1

76. NAD diphosphatase, EC 3.6.1.9
   H2O + Nicotinamide adenine dinucleotide => AMP + 2 H+ + NMN  (cytosol)
   Genes: WP_014163401.1

77. NAD kinase, EC 2.7.1.23
   ATP + Nicotinamide adenine dinucleotide => ADP + H+ + Nicotinamide adenine dinucleotide phosphate  (cytosol)
   Genes: WP_014163160.1

78. NAD synthase (nh3), EC 6.3.1.5
   ATP + Deamino-NAD+ + Ammonium => AMP + H+ + Nicotinamide adenine dinucleotide + Diphosphate  (cytosol)
   Genes: WP_014163187.1

79. Nicotinamidase, EC 3.5.1.19
   H2O + Nicotinamide => Nicotinate + Ammonium  (cytosol)
   Genes: WP_014162435.1

80. Nicotinic acid mononucleotide pyrophosphorylase, EC 6.3.4.21
   ATP + H2O + Nicotinate + 5-Phospho-alpha-D-ribose 1-diphosphate => ADP + Nicotinate D-ribonucleotide + Phosphate + Diphosphate  (cytosol)
   Genes: WP_014162585.1

81. Naphthoate synthase, EC 4.1.3.36
   O-Succinylbenzoyl-CoA => Coenzyme A + 1,4-Dihydroxy-2-naphthoate  (cytosol)

Subsystem: Cofactor and Prosthetic Group Biosynthesis